IMP biosynthesis via de novo pathway in Caulobacter vibrioides NA1000

Class: Purine metabolism. Proteins placed by automatic annotation (unreviewed entries).

Sub-pathway: IMP from 5-formamido-1-(5-phospho-D-ribosyl)imidazole-4-carboxamide
Step 1 of 1: IMP cyclohydrolase (EC 3.5.4.10); phosphoribosylaminoimidazolecarboxamide formyltransferase (EC 2.1.2.3). Genes: purH (CCNA_00084, A0A0H3C3Q7)
  IMP + H2O = 5-formamido-1-(5-phospho-D-ribosyl)imidazole-4-carboxamide [RHEA:18445]
  (6R)-10-formyltetrahydrofolate + 5-amino-1-(5-phospho-beta-D-ribosyl)imidazole-4-carboxamide = 5-formamido-1-(5-phospho-D-ribosyl)imidazole-4-carboxamide + (6S)-5,6,7,8-tetrahydrofolate [RHEA:22192]

Sub-pathway: N(1)-(5-phospho-D-ribosyl)glycinamide from 5-phospho-alpha-D-ribose 1-diphosphate
Step 1 of 2: amidophosphoribosyltransferase (EC 2.4.2.14). Genes: purF (CCNA_01730, A0A0H3C8U0)
  5-phospho-beta-D-ribosylamine + L-glutamate + diphosphate = 5-phospho-alpha-D-ribose 1-diphosphate + L-glutamine + H2O [RHEA:14905]
Step 2 of 2: phosphoribosylamine--glycine ligase (EC 6.3.4.13). Genes: purD (CCNA_00299, A0A0H3C388)
  5-phospho-beta-D-ribosylamine + glycine + ATP = N(1)-(5-phospho-beta-D-ribosyl)glycinamide + ADP + phosphate + H(+) [RHEA:17453]

Sub-pathway: N(2)-formyl-N(1)-(5-phospho-D-ribosyl)glycinamide from N(1)-(5-phospho-D-ribosyl)glycinamide (10-formyl THF route)
Step 1 of 1: phosphoribosylglycinamide formyltransferase 1 (EC 2.1.2.2). Genes: purN (CCNA_01774, A0A0H3C8S7)
  N(1)-(5-phospho-beta-D-ribosyl)glycinamide + (6R)-10-formyltetrahydrofolate = N(2)-formyl-N(1)-(5-phospho-beta-D-ribosyl)glycinamide + (6S)-5,6,7,8-tetrahydrofolate + H(+) [RHEA:15053]

Sub-pathway: 5-amino-1-(5-phospho-D-ribosyl)imidazole from N(2)-formyl-N(1)-(5-phospho-D-ribosyl)glycinamide
Step 1 of 2: phosphoribosylformylglycinamidine synthase (EC 6.3.5.3). Genes: purL (CCNA_02586, A0A0H3CA58), purS (CCNA_02577, A0A0H3CCH0)
  N(2)-formyl-N(1)-(5-phospho-beta-D-ribosyl)glycinamide + L-glutamine + ATP + H2O = 2-formamido-N(1)-(5-O-phospho-beta-D-ribosyl)acetamidine + L-glutamate + ADP + phosphate + H(+) [RHEA:17129]
Step 1 of 2: phosphoribosylformylglycinamidine synthase (EC 6.3.5.3); glutaminase (EC 3.5.1.2). Genes: purQ (CCNA_02583, A0A0H3C9G6)
  N(2)-formyl-N(1)-(5-phospho-beta-D-ribosyl)glycinamide + L-glutamine + ATP + H2O = 2-formamido-N(1)-(5-O-phospho-beta-D-ribosyl)acetamidine + L-glutamate + ADP + phosphate + H(+) [RHEA:17129]
  L-glutamine + H2O = L-glutamate + NH4(+) [RHEA:15889]
Step 2 of 2: phosphoribosylformylglycinamidine cyclo-ligase (EC 6.3.3.1). Genes: purM (CCNA_01775, A0A0H3C924)
  2-formamido-N(1)-(5-O-phospho-beta-D-ribosyl)acetamidine + ATP = 5-amino-1-(5-phospho-beta-D-ribosyl)imidazole + ADP + phosphate + H(+) [RHEA:23032]

Sub-pathway: 5-amino-1-(5-phospho-D-ribosyl)imidazole-4-carboxylate from 5-amino-1-(5-phospho-D-ribosyl)imidazole (N5-CAIR route)
Step 1 of 2: 5-(carboxyamino)imidazole ribonucleotide synthase (EC 6.3.4.18). Genes: purK (CCNA_03392, A0A0H3CBG8)
  5-amino-1-(5-phospho-beta-D-ribosyl)imidazole + hydrogencarbonate + ATP = 5-carboxyamino-1-(5-phospho-D-ribosyl)imidazole + ADP + phosphate + 2 H(+) [RHEA:19317]
Step 2 of 2: 5-(carboxyamino)imidazole ribonucleotide mutase (EC 5.4.99.18). Genes: purE (CCNA_03393, A0A0H3CC72)
  5-carboxyamino-1-(5-phospho-D-ribosyl)imidazole + H(+) = 5-amino-1-(5-phospho-D-ribosyl)imidazole-4-carboxylate [RHEA:13193]

Sub-pathway: 5-amino-1-(5-phospho-D-ribosyl)imidazole-4-carboxamide from 5-amino-1-(5-phospho-D-ribosyl)imidazole-4-carboxylate
Step 1 of 2: phosphoribosylaminoimidazolesuccinocarboxamide synthase (EC 6.3.2.6). Genes: purC (CCNA_02576, A0A0H3CB04), purC (CCNA_03351, A0A0H3CD17)
  5-amino-1-(5-phospho-D-ribosyl)imidazole-4-carboxylate + L-aspartate + ATP = (2S)-2-[5-amino-1-(5-phospho-beta-D-ribosyl)imidazole-4-carboxamido]succinate + ADP + phosphate + 2 H(+) [RHEA:22628]
Step 2 of 2: adenylosuccinate lyase (EC 4.3.2.2). Genes: CCNA_02572 (A0A0H3CCG5)
  (2S)-2-[5-amino-1-(5-phospho-beta-D-ribosyl)imidazole-4-carboxamido]succinate = 5-amino-1-(5-phospho-beta-D-ribosyl)imidazole-4-carboxamide + fumarate [RHEA:23920]
  N(6)-(1,2-dicarboxyethyl)-AMP = fumarate + AMP [RHEA:16853]

Sub-pathway: formate from 10-formyl-5,6,7,8-tetrahydrofolate
Step 1 of 1: formyltetrahydrofolate deformylase (EC 3.5.1.10). Genes: purU (CCNA_03745, A0A0H3CE68)
  (6R)-10-formyltetrahydrofolate + H2O = (6S)-5,6,7,8-tetrahydrofolate + formate + H(+) [RHEA:19833]
